A KEGG organism pathway
Organism: Nitratireductor kimnyeongensis (Prokaryotes > Bacteria > Alphaproteobacteria > Nitratireductor)
The steps and any description are KEGG's general ones. This genome's genes are matched to them by orthology.
Only part of this genome's gene assignments is listed here.

## Reactions
* 1-Hydroxymethylnaphthalene => 1-Naphthaldehyde. 1-Hydroxymethylnaphthalene + NAD+ <=> 1-Naphthaldehyde + NADH + H+ (R06917, EC 1.1.1.1). Catalysed by S-(hydroxymethyl)glutathione dehydrogenase / alcohol dehydrogenase: KW403_00695, KW403_02535.
* (2-Naphthyl)methanol => 2-Naphthaldehyde. (2-Naphthyl)methanol + NAD+ <=> 2-Naphthaldehyde + NADH + H+ (R06927, EC 1.1.1.1). Catalysed by S-(hydroxymethyl)glutathione dehydrogenase / alcohol dehydrogenase: KW403_00695, KW403_02535.

Name of this pathway: Naphthalene degradation - Nitratireductor kimnyeongensis
KEGG pathway nki00626
Class: Metabolism > Xenobiotics biodegradation and metabolism
